Prephenate biosynthesis in Sulfurirhabdus autotrophica

Class: Metabolic intermediate biosynthesis. Proteins placed by automatic annotation (unreviewed entries).

Sub-pathway: prephenate from chorismate
Step 1 of 1: chorismate mutase (EC 5.4.99.5); prephenate dehydratase (EC 4.2.1.51). Genes: EDC63_101504 (A0A4R3YEZ8)
  chorismate = prephenate [RHEA:13897]
  prephenate + H(+) = 3-phenylpyruvate + CO2 + H2O [RHEA:21648]
